Lysine biosynthesis - Bacteroides ovatus
KEGG pathway boa00300
Organism: Bacteroides ovatus (Prokaryotes > Bacteria > Bacteroidota > Bacteroides)
Derived from the reference map by orthology, which does not show that the pathway is active here.
Class: Metabolism > Amino acid metabolism

Lysine biosynthesis, DAP aminotransferase pathway, aspartate => lysine (module M00527, complete in this genome)
Step 1: L-Aspartate => 4-Phospho-L-aspartate. ATP + L-Aspartate <=> ADP + 4-Phospho-L-aspartate (R00480, EC 2.7.2.4). Catalysed by aspartate kinase: lysC_1 (Bovatus_01409), lysC_2 (Bovatus_02631); bifunctional aspartokinase / homoserine dehydrogenase 1: thrA (Bovatus_02380).
Step 2: 4-Phospho-L-aspartate => L-Aspartate 4-semialdehyde. L-Aspartate 4-semialdehyde + Orthophosphate + NADP+ <=> 4-Phospho-L-aspartate + NADPH + H+ (R02291, EC 1.2.1.11). Catalysed by aspartate-semialdehyde dehydrogenase: asd (Bovatus_03762).
Step 3: L-Aspartate 4-semialdehyde => (2S,4S)-4-Hydroxy-2,3,4,5-tetrahydrodipicolinate. L-Aspartate 4-semialdehyde + Pyruvate <=> (2S,4S)-4-Hydroxy-2,3,4,5-tetrahydrodipicolinate + H2O (R10147, EC 4.3.3.7). Catalysed by 4-hydroxy-tetrahydrodipicolinate synthase: dapA (Bovatus_00751).
Step 4: (2S,4S)-4-Hydroxy-2,3,4,5-tetrahydrodipicolinate => 2,3,4,5-Tetrahydrodipicolinate. 2,3,4,5-Tetrahydrodipicolinate + NAD+ + H2O <=> (2S,4S)-4-Hydroxy-2,3,4,5-tetrahydrodipicolinate + NADH + H+ (R04198, EC 1.17.1.8). Catalysed by 4-hydroxy-tetrahydrodipicolinate reductase: dapB (Bovatus_03433). Alternatively: 2,3,4,5-Tetrahydrodipicolinate + NADP+ + H2O <=> (2S,4S)-4-Hydroxy-2,3,4,5-tetrahydrodipicolinate + NADPH + H+ (R04199, EC 1.17.1.8). Catalysed by 4-hydroxy-tetrahydrodipicolinate reductase: dapB.
Step 5: 2,3,4,5-Tetrahydrodipicolinate <=> LL-2,6-Diaminoheptanedioate. LL-2,6-Diaminoheptanedioate + 2-Oxoglutarate <=> 2,3,4,5-Tetrahydrodipicolinate + L-Glutamate + H2O (R07613, EC 2.6.1.83). Catalysed by LL-diaminopimelate aminotransferase: dapL_1 (Bovatus_01201), dapL_2 (Bovatus_04052).
Step 6: LL-2,6-Diaminoheptanedioate <=> meso-2,6-Diaminoheptanedioate (R02735, EC 5.1.1.7). Catalysed by diaminopimelate epimerase: dapF (Bovatus_01200).
Step 7: meso-2,6-Diaminoheptanedioate => L-Lysine. meso-2,6-Diaminoheptanedioate <=> L-Lysine + CO2 (R00451, EC 4.1.1.20). Catalysed by diaminopimelate decarboxylase: lysA_1 (Bovatus_01125), lysA_2 (Bovatus_01408).

Further reactions
  2-Oxoadipate <=> L-2-Aminoadipate. L-2-Aminoadipate + 2-Oxoglutarate <=> 2-Oxoadipate + L-Glutamate (R01939, EC 2.6.1.39). Catalysed by 2-aminoadipate transaminase: lysN (Bovatus_02363).
  N-Succinyl-2-L-amino-6-oxoheptanedioate <=> N-Succinyl-LL-2,6-diaminoheptanedioate. N-Succinyl-LL-2,6-diaminoheptanedioate + 2-Oxoglutarate <=> N-Succinyl-2-L-amino-6-oxoheptanedioate + L-Glutamate (R04475, EC 2.6.1.17). Catalysed by acetylornithine/N-succinyldiaminopimelate aminotransferase: argD (Bovatus_03873).
  L-2-Amino-6-oxoheptanedioate <=> meso-2,6-Diaminoheptanedioate. meso-2,6-Diaminoheptanedioate + NADP+ + H2O <=> L-2-Amino-6-oxoheptanedioate + Ammonia + NADPH + H+ (R02755, EC 1.4.1.16). Catalysed by diaminopimelate dehydrogenase: ddh (Bovatus_02055).
  meso-2,6-Diaminoheptanedioate => UDP-N-acetylmuramoyl-L-alanyl-gamma-D-glutamyl-meso-2,6-diaminopimelate. ATP + UDP-N-acetylmuramoyl-L-alanyl-D-glutamate + meso-2,6-Diaminoheptanedioate <=> ADP + Orthophosphate + UDP-N-acetylmuramoyl-L-alanyl-gamma-D-glutamyl-meso-2,6-diaminopimelate (R02788, EC 6.3.2.13). Catalysed by UDP-N-acetylmuramoyl-L-alanyl-D-glutamate--2,6-diaminopimelate ligase: murE (Bovatus_03587).
  UDP-N-acetylmuramoyl-L-alanyl-gamma-D-glutamyl-meso-2,6-diaminopimelate => UDP-N-acetylmuramoyl-L-alanyl-D-glutamyl-6-carboxy-L-lysyl-D-alanyl-D-alanine. ATP + UDP-N-acetylmuramoyl-L-alanyl-gamma-D-glutamyl-meso-2,6-diaminopimelate + D-Alanyl-D-alanine <=> ADP + Orthophosphate + UDP-N-acetylmuramoyl-L-alanyl-D-glutamyl-6-carboxy-L-lysyl-D-alanyl-D-alanine (R04617, EC 6.3.2.10). Catalysed by Alr-MurF fusion protein: alr (Bovatus_04350); UDP-N-acetylmuramoyl-tripeptide--D-alanyl-D-alanine ligase: murF (Bovatus_03769).
  L-Homoserine <=> L-Aspartate 4-semialdehyde. L-Homoserine + NAD+ <=> L-Aspartate 4-semialdehyde + NADH + H+ (R01773, EC 1.1.1.3). Catalysed by bifunctional aspartokinase / homoserine dehydrogenase 1: thrA.
  L-Homoserine <=> L-Aspartate 4-semialdehyde. L-Homoserine + NADP+ <=> L-Aspartate 4-semialdehyde + NADPH + H+ (R01775, EC 1.1.1.3). Catalysed by bifunctional aspartokinase / homoserine dehydrogenase 1: thrA.

Modules complete in this genome
  Lysine biosynthesis, DAP dehydrogenase pathway, aspartate => lysine (M00526)
  Lysine biosynthesis, DAP aminotransferase pathway, aspartate => lysine (M00527)
